Fatty acid beta-oxidation in Pseudoruegeria aquimaris

Class: Lipid metabolism. Proteins placed by automatic annotation (unreviewed entries).

Member: 3-hydroxyacyl-CoA dehydrogenase (EC 1.1.1.35). Genes: fadJ (PSA7680_01580, A0A1Y5S6K2)
  a (3S)-3-hydroxyacyl-CoA + NAD(+) = a 3-oxoacyl-CoA + NADH + H(+) [RHEA:22432]
Other members. Genes: echA8_4 (PSA7680_03278, A0A1Y5TEM2)
